L-alanine degradation via dehydrogenase pathway in Mycobacterium szulgai

Class: Amino-acid degradation. Proteins placed by automatic annotation (unreviewed entries).

Sub-pathway: NH(3) and pyruvate from L-alanine
Step 1 of 1: alanine dehydrogenase (EC 1.4.1.1). Genes: AWC27_19335 (A0A1X2FBK7)
  L-alanine + NAD(+) + H2O = pyruvate + NH4(+) + NADH + H(+) [RHEA:18405]
